MapMan bin: Protein homeostasis > ubiquitin-proteasome system > ubiquitin-fold protein conjugation > ubiquitin conjugation (ubiquitylation) > ubiquitin-ligase E3 activities > HECT-type E3 ligase activities > monomeric E3 ubiquitin ligase (HECT)
Species: Ananas comosus
Database: MapMan bin assignment (PLAZA 5.0)
Identifier: 19.2.2.1.4.1.1
Parent bin: Protein homeostasis > ubiquitin-proteasome system > ubiquitin-fold protein conjugation > ubiquitin conjugation (ubiquitylation) > ubiquitin-ligase E3 activities > HECT-type E3 ligase activities

Genes assigned to this bin (9):
LOC109719489, Aco013480, Aco015628, Aco000797, LOC109724735, Aco007345, LOC109707894, Aco005279, Aco021307
